Organism: Mus musculus (translated from human by orthology)

Regulation collected from pathway and interaction resources:
Binding partners, no direction known: Atox1 [BioGRID, HINT, HPRD, Lit-BM-17, MPPI; PMID 12679332, 10497213, 10557326, 19453293, 31283225]; Pdzd11 [HPRD, IntAct, Lit-BM-17, SPIKE; PMID 16051599]

Target: Atp7a
Identifier: A2AG68